MapMan bin: Coenzyme metabolism > pyridoxalphosphate biosynthesis > pyridoxal 5'-phosphate synthase complex
Species: Arabidopsis thaliana
Database: MapMan bin assignment (PLAZA 5.0)
Identifier: 7.7.1
Parent bin: Coenzyme metabolism > pyridoxalphosphate biosynthesis
Child terms with annotated genes: Coenzyme metabolism > pyridoxalphosphate biosynthesis > pyridoxal 5'-phosphate synthase complex > synthase component (3); Coenzyme metabolism > pyridoxalphosphate biosynthesis > pyridoxal 5'-phosphate synthase complex > glutaminase component (1)

Coenzyme metabolism > pyridoxalphosphate biosynthesis > pyridoxal 5'-phosphate synthase complex > synthase component (3):
- PDX1.1 (pyridoxine biosynthesis 1.1)
- PDX1.2 (pyridoxine biosynthesis 1.2)
- RSR4 (Aldolase-type TIM barrel family protein)

Coenzyme metabolism > pyridoxalphosphate biosynthesis > pyridoxal 5'-phosphate synthase complex > glutaminase component (1):
PDX2
